Fatty Acid Metabolism in Methylomicrobium agile ATCC 35068
Subsystem of EMBL GEMs Methylomicrobium agile ATCC 35068, a genome-scale metabolic model of Methylomicrobium agile ATCC 35068. It holds 5 reactions and 1 gene.
The model file names no subsystems; reactions are grouped by the subsystem or pathway that their identifiers have in BiGG, VMH, KEGG or MetaCyc, so a group may be only a fragment of its pathway.

1. Palmitoyl CoA desaturase  n C160CoA   n C161CoA, EC 1.14.19.1
   H+ + Nicotinamide adenine dinucleotide phosphate - reduced + O2 + Palmitoyl-CoA (n-C16:0CoA) -> 2 H2O + Hexadecenoyl-CoA (n-C16:1CoA) + Nicotinamide adenine dinucleotide phosphate  (cytosol)
   Genes: WP_005369603.1

2. FAO10
   ATP + 9 Coenzyme A + 7 Flavin adenine dinucleotide oxidized + 8 H2O + 8 Nicotinamide adenine dinucleotide + Octadecenoate (n-C18:1) -> 9 Acetyl-CoA + AMP + 7 Flavin adenine dinucleotide reduced + 8 H+ + 8 Nicotinamide adenine dinucleotide - reduced + Diphosphate  (cytosol)

3. Fatty acid oxidation (n-C16:0)
   ATP + 8 Coenzyme A + 7 Flavin adenine dinucleotide oxidized + 7 H2O + Hexadecanoate (n-C16:0) + 7 Nicotinamide adenine dinucleotide -> 8 Acetyl-CoA + AMP + 7 Flavin adenine dinucleotide reduced + 7 H+ + 7 Nicotinamide adenine dinucleotide - reduced + Diphosphate  (cytosol)

4. Fatty acid oxidation (octadecanoate)
   ATP + 9 Coenzyme A + 8 Flavin adenine dinucleotide oxidized + 8 H2O + 8 Nicotinamide adenine dinucleotide + Octadecanoate (n-C18:0) -> 9 Acetyl-CoA + AMP + 8 Flavin adenine dinucleotide reduced + 8 H+ + 8 Nicotinamide adenine dinucleotide - reduced + Diphosphate  (cytosol)

5. PLCD
   H2O + Phosphatidyl 1D myo inositol -> 1,2-Diacyl-sn-glycerol (dihexadecanoyl, n-C16:0) + H+ + 1D-myo-Inositol 1-phosphate  (cytosol)